Organism: Sus scrofa

Ligands in cell-cell communication lists:
[this receptor]: listed by ConnectomeDB2025; inferred from the human pair; PMID 20952682
CD5L: listed by ConnectomeDB2025; inferred from the human pair; PMID 9723705
CD72: listed by ConnectomeDB2025; inferred from the human pair; PMID 1711157, 8757302, 8806810
IL6 (Interleukin-6): listed by ConnectomeDB2025; inferred from the human pair; PMID 27096320

Receptor: CD5